Organism: Marchantia polymorpha
Source: MapMan bin assignment (MapMan store resource 538)

Genes assigned to this bin (1):
- mapoly0129s0024

MapMan bin: Photosynthesis > photorespiration > glycine decarboxylase complex > aminomethyltransferase component T-protein
Identifier: 1.3.4.2
Parent bin: Photosynthesis > photorespiration > glycine decarboxylase complex
